MapMan bin: Chromatin organisation > post-translational histone modification > histone acetylation > NuA4 histone acetyltransferase complex > Piccolo module > component EAF6
Species: Erigeron canadensis
Database: MapMan bin assignment (PLAZA 5.0)
Identifier: 12.3.1.1.1.2
Parent bin: Chromatin organisation > post-translational histone modification > histone acetylation > NuA4 histone acetyltransferase complex > Piccolo module

Genes assigned to this bin (2):
- ECA236G2125
- ECA240G4332
